Apoo
Organism: Rattus norvegicus (translated from human by orthology)
Identifier: A0A8I6A768

Regulation collected from pathway and interaction resources:
- A0A0G2JSI8 regulates transcription of Apoo [HTRIdb; PMID 20610535]